hypusine biosynthesis

Organism: Cucumis sativus
Source: CucumberCyc enzyme list, placed on PMN pathways by enzyme name (computationally predicted pathway/genome database)

Steps:
1. spermidine + NAD+ => (E)-(4-aminobutylidene)(3-aminopropyl)amine + NADH + H+ (RXN-13414)
   enzyme: deoxyhypusine synthase, encoded by Cucsa.317600
2. (E)-(4-aminobutylidene)(3-aminopropyl)amine + a [deoxyhypusine synthase]-L-lysine => a [deoxyhypusine synthase]-N-(4-aminobutylidene)-lysine + propane-1,3-diamine (RXN-13415)
   enzyme: deoxyhypusine synthase, encoded by Cucsa.317600
3. a [deoxyhypusine synthase]-N-(4-aminobutylidene)-lysine + an [eIF5A-precursor]-lysine => an [eIF5A-precursor]-N-(4-aminobutylidene)-lysine + a [deoxyhypusine synthase]-L-lysine + H+ (RXN-13416)
   enzyme: deoxyhypusine synthase, encoded by Cucsa.317600
4. an [eIF5A-precursor]-N-(4-aminobutylidene)-lysine + NADH + H+ => an [eIF5A-precursor]-deoxyhypusine + NAD+ (RXN-13417)
   enzyme: deoxyhypusine synthase, encoded by Cucsa.317600
5. an [eIF5A-precursor]-deoxyhypusine + dioxygen + a reduced two electron carrier => an [eIF5A]-hypusine + H2O + an oxidized electron carrier (EC 1.14.99.29; DEOXYHYPUSINE-MONOOXYGENASE-RXN)
   enzyme: deoxyhypusine hydroxylase, encoded by Cucsa.388150

Genes (2): Cucsa.317600, Cucsa.388150

Identifier: PWY-5905
Pathway class: Modification of Amino Acid Within Proteins
Evidence in the reference record: computational

Summary (from the reference record of this pathway):
The eucaryotic translation initiation factor 5A (elF-5A) present in all eucaryotic cells undergo post translational modification to become activate, which then participates in the initiation of protein synthesis. The elF-5A modification involves the addition of a butylamine residue derived from spermidine to a highly conserved lysine in the elF-5A [PMID 11278418]. This results in the formation of an unusual amino acid called hypusine and yields the activated elF-5A. The biosynthesis of hypusine occurs exclusively in this protein by two enzymatic steps, the first being deoxyhypusine synthase and the second being deoxyhypusine hydroxylase [PMID 10542236]. The biosynthesis of hypusine involves two enzymatic steps, the first of these enzymes have been isolated and characterized from several plants and homologue's for the second have been identified in Arabidopsis and Oryza genome sequence, though their isolation has not been done yet. In tomato, the finding that there is an increase in the abundance of DHS mRNA as well as elf5A mRNA senescing flowers and fruits as well as environmentally stressed leaves indicates that this enzyme plays a role in programmed cell death [PMID 11278418]. The antisense suppression of deoxyhypusine synthase in tomato dealys fruit softening and alters growth and development [PMID 15951486]. The biosynthesis of hypusine is found in eukaryotes and the DHS and DOHH enzymes are highly conserved indicating that the fundamental cellular function of elF5A is maintained in mammalian cell proliferation. The strict substrate specificity for hypusine modification provides a window for drug targeting of the enzymes involved in biosynthesis particularly in aberrant cell proliferation [PMID 17476569].
